Pyrimidine metabolism - Desulfarculus baarsii
KEGG pathway dbr00240
Organism: Desulfarculus baarsii (Prokaryotes > Bacteria > Thermodesulfobacteriota > Desulfarculus)
The steps and any description are KEGG's general ones. This genome's genes are matched to them by orthology.
Class: Metabolism > Nucleotide metabolism

[Pyrimidine ribonucleotide biosynthesis, UMP => UDP/UTP,CDP/CTP (module M00052, complete in this genome)]
1) UMP <=> UDP. ATP + UMP <=> ADP + UDP (R00158, EC 2.7.4.22). Catalysed by uridylate kinase: Deba_0742.
2) UDP <=> UTP. ATP + UDP <=> ADP + UTP (R00156, EC 2.7.4.6). Catalysed by nucleoside-diphosphate kinase: Deba_2437.
3) UTP => CTP. ATP + UTP + Ammonia <=> ADP + Orthophosphate + CTP (R00571, EC 6.3.4.2). Catalysed by CTP synthase: Deba_1475. Alternatively: ATP + UTP + L-Glutamine + H2O <=> ADP + Orthophosphate + CTP + L-Glutamate (R00573, EC 6.3.4.2). Catalysed by CTP synthase: Deba_1475.
4) CTP <=> CDP. ATP + CDP <=> ADP + CTP (R00570, EC 2.7.4.6). Catalysed by nucleoside-diphosphate kinase: Deba_2437.

[De novo pyrimidine biosynthesis, glutamine (+ PRPP) => UMP (module M00051, partly present)]
1) L-Glutamine => Carbamoyl phosphate. 2 ATP + L-Glutamine + HCO3- + H2O <=> 2 ADP + Orthophosphate + L-Glutamate + Carbamoyl phosphate (R00575, EC 6.3.5.5). Catalysed by carbamoyl-phosphate synthase large subunit: Deba_3126; carbamoyl-phosphate synthase small subunit: Deba_3127.
2) Carbamoyl phosphate => N-Carbamoyl-L-aspartate. Carbamoyl phosphate + L-Aspartate <=> Orthophosphate + N-Carbamoyl-L-aspartate (R01397, EC 2.1.3.2). Catalysed by aspartate carbamoyltransferase catalytic subunit: Deba_2654.
3) N-Carbamoyl-L-aspartate <=> (S)-Dihydroorotate. (S)-Dihydroorotate + H2O <=> N-Carbamoyl-L-aspartate (R01993, EC 3.5.2.3). Catalysed by dihydroorotase: Deba_2655.
4) (S)-Dihydroorotate <=> Orotate. (S)-Dihydroorotate + NAD+ <=> Orotate + H+ + NADH (R01869, EC 1.3.1.14). Catalysed by dihydroorotate dehydrogenase electron transfer subunit: Deba_2876; dihydroorotate dehydrogenase (NAD+) catalytic subunit: Deba_2878.
5) Orotate + 5-Phospho-alpha-D-ribose 1-diphosphate <=> Orotidine 5'-phosphate. Orotidine 5'-phosphate + Diphosphate <=> Orotate + 5-Phospho-alpha-D-ribose 1-diphosphate (R01870, EC 2.4.2.10). Catalysed by orotate phosphoribosyltransferase: Deba_3069.
6) Orotidine 5'-phosphate => UMP. Orotidine 5'-phosphate <=> UMP + CO2 (R00965, EC 4.1.1.23). Catalysed by orotidine-5'-phosphate decarboxylase: Deba_2896.

[Pyrimidine deoxyribonucleotide biosynthesis, UDP => dTTP (module M00938, partly present)]
1) UDP => dUDP. dUDP + Thioredoxin disulfide + H2O <=> Thioredoxin + UDP (R02018, EC 1.17.4.1). Catalysed by ribonucleoside-diphosphate reductase alpha chain: Deba_2759.
2) dUDP <=> dUTP. ATP + dUDP <=> ADP + dUTP (R02331, EC 2.7.4.6). Catalysed by nucleoside-diphosphate kinase: Deba_2437.
3) dUTP => dUMP. dUTP + H2O <=> dUMP + Diphosphate (R02100, EC 3.6.1.23). Catalysed by dUTP diphosphatase: Deba_0899.
4) dUMP => dTMP. 5,10-Methylenetetrahydrofolate + dUMP + NADPH + H+ <=> Tetrahydrofolate + dTMP + NADP+ (R06613, EC 2.1.1.148). Catalysed by thymidylate synthase (FAD): Deba_1514.
5) dTMP => dTDP. ATP + dTMP <=> ADP + dTDP (R02094, EC 2.7.4.9). Catalysed by dTMP kinase: Deba_0232.
6) dTDP <=> dTTP. ATP + dTDP <=> ADP + dTTP (R02093, EC 2.7.4.6). Catalysed by nucleoside-diphosphate kinase: Deba_2437.

[Deoxyribonucleotide biosynthesis, ADP/GDP/CDP/UDP => dATP/dGTP/dCTP/dUTP (module M00053, partly present)]
1) ADP => dADP. dADP + Thioredoxin disulfide + H2O <=> Thioredoxin + ADP (R02017, EC 1.17.4.1). Catalysed by ribonucleoside-diphosphate reductase alpha chain: Deba_2759.
2) dADP => dATP. ATP + dADP <=> ADP + dATP (R01137, EC 2.7.4.6). Catalysed by nucleoside-diphosphate kinase: Deba_2437.
3) New starting compound: GDP => dGDP. dGDP + Thioredoxin disulfide + H2O <=> GDP + Thioredoxin (R02019, EC 1.17.4.1). Catalysed by ribonucleoside-diphosphate reductase alpha chain: Deba_2759.
4) dGDP => dGTP. ATP + dGDP <=> ADP + dGTP (R01857, EC 2.7.4.6). Catalysed by nucleoside-diphosphate kinase: Deba_2437.
5) New starting compound: CDP => dCDP. dCDP + Thioredoxin disulfide + H2O <=> Thioredoxin + CDP (R02024, EC 1.17.4.1). Catalysed by ribonucleoside-diphosphate reductase alpha chain: Deba_2759.
6) dCDP <=> dCTP. ATP + dCDP <=> ADP + dCTP (R02326, EC 2.7.4.6). Catalysed by nucleoside-diphosphate kinase: Deba_2437.
7) New starting compound: UDP => dUDP. Reaction R02018 (Deba_2759), as in step 1 of module M00938.
8) dUDP <=> dUTP. Reaction R02331 (Deba_2437), as in step 2 of module M00938.

[Further reactions]
- Uracil => UMP. UMP + Diphosphate <=> Uracil + 5-Phospho-alpha-D-ribose 1-diphosphate (R00966, EC 2.4.2.9). Catalysed by pyrimidine operon attenuation protein / uracil phosphoribosyltransferase: Deba_0967, Deba_1849.
- UMP => Uridine. UMP + H2O <=> Uridine + Orthophosphate (R00963, EC 3.1.3.5). Catalysed by 5'/3'-nucleotidase: Deba_0446.
- dUMP => dUDP. ATP + dUMP <=> ADP + dUDP (R02098, EC 2.7.4.9). Catalysed by dTMP kinase: Deba_0232.
- dUMP => Deoxyuridine. dUMP + H2O <=> Deoxyuridine + Orthophosphate (R02102, EC 3.1.3.5). Catalysed by 5'/3'-nucleotidase: Deba_0446.
- dTMP => Thymidine. dTMP + H2O <=> Thymidine + Orthophosphate (R01569, EC 3.1.3.5). Catalysed by 5'/3'-nucleotidase: Deba_0446.
- dTTP => dTMP. dTTP + H2O <=> dTMP + Diphosphate (R11323, EC 3.6.1.9, 3.6.1.-). Catalysed by nucleoside triphosphate diphosphatase: Deba_0953; nucleoside triphosphate pyrophosphatase: Deba_2202.
- UTP => UMP. UTP + H2O <=> UMP + Diphosphate (R00662, EC 3.6.1.9, 3.6.1.-). Catalysed by nucleoside triphosphate diphosphatase: Deba_0953; nucleoside triphosphate pyrophosphatase: Deba_2202.
- UTP => dUTP. UTP + Formate <=> dUTP + CO2 + H2O (R11635, EC 1.1.98.6). Catalysed by ribonucleoside-triphosphate reductase (formate): Deba_0697.
- CTP => CMP. CTP + H2O <=> CMP + Diphosphate (R00515, EC 3.6.1.9, 3.6.1.-). Catalysed by nucleoside triphosphate diphosphatase: Deba_0953; nucleoside triphosphate pyrophosphatase: Deba_2202.
- CMP => Cytidine. CMP + H2O <=> Cytidine + Orthophosphate (R00511, EC 3.1.3.5). Catalysed by 5'/3'-nucleotidase: Deba_0446.
- CMP <=> CDP. ATP + CMP <=> ADP + CDP (R00512, EC 2.7.4.25). Catalysed by CMP/dCMP kinase: Deba_2713.
- dCMP => dUMP. dCMP + H2O <=> dUMP + Ammonia (R01663, EC 3.5.4.12). Catalysed by dCMP deaminase: Deba_2384.
- dCMP => Deoxycytidine. dCMP + H2O <=> Deoxycytidine + Orthophosphate (R01664, EC 3.1.3.5). Catalysed by 5'/3'-nucleotidase: Deba_0446.
- dCMP <=> dCDP. ATP + dCMP <=> ADP + dCDP (R01665, EC 2.7.4.25). Catalysed by CMP/dCMP kinase: Deba_2713.
- 2'-Deoxy-5-hydroxymethylcytidine-5'-diphosphate => 2'-Deoxy-5-hydroxymethylcytidine-5'-triphosphate. 2'-Deoxy-5-hydroxymethylcytidine-5'-diphosphate + ATP <=> 2'-Deoxy-5-hydroxymethylcytidine-5'-triphosphate + ADP (R00139, EC 2.7.4.6). Catalysed by nucleoside-diphosphate kinase: Deba_2437.
- CTP => dCTP. CTP + Formate <=> dCTP + CO2 + H2O (R11636, EC 1.1.98.6). Catalysed by ribonucleoside-triphosphate reductase (formate): Deba_0697.
- 2',3'-Cyclic UMP => 3'-UMP. 2',3'-Cyclic UMP + H2O <=> 3'-UMP (R03538, EC 3.1.4.16). Catalysed by 2',3'-cyclic-nucleotide 2'-phosphodiesterase: Deba_0296.
- 3'-UMP => Uridine. 3'-UMP + H2O <=> Uridine + Orthophosphate (R01877, EC 3.1.3.6). Catalysed by 5'/3'-nucleotidase: Deba_0446.
- 2',3'-Cyclic CMP => 3'-CMP. 2',3'-Cyclic CMP + H2O <=> 3'-CMP (R03929, EC 3.1.4.16). Catalysed by 2',3'-cyclic-nucleotide 2'-phosphodiesterase: Deba_0296.
- 3'-CMP => Cytidine. 3'-CMP + H2O <=> Cytidine + Orthophosphate (R02370, EC 3.1.3.6). Catalysed by 5'/3'-nucleotidase: Deba_0446.

[Modules complete in this genome]
- Pyrimidine ribonucleotide biosynthesis, UMP => UDP/UTP,CDP/CTP (M00052)
